One subsystem of phaeogem Laminaria digitata MALE, a genome-scale metabolic model of Laminaria digitata: 3 reactions and 27 genes.

reaction | equation | compartment | EC | gene rule | PMID
(R)-S-Lactoylglutathione methylglyoxal-lyase (isomerizing) | (R)-S-lactoylglutathione <=> methylglyoxal + glutathione | cytosol | - | (L_digitata_M_contig57_2_1) or (L_digitata_M_contig135262_1_1) or (L_digitata_M_contig4957_2_1) or (L_digitata_M_contig1_11_2) or (L_digitata_M_contig4002_3_1) or (L_digitata_M_contig45_18_1) or (L_digitata_M_contig92443_3_1 and L_digitata_M_contig92443_2_1) or (L_digitata_M_contig20285_1_1 and L_digitata_M_contig4957_2_1) or (L_digitata_M_contig122546_2_1) or (L_digitata_M_contig142002_1_1) or (L_digitata_M_contig134621_2_1) or (L_digitata_M_contig114259_1_1) | -
S-(2-Hydroxyacyl)glutathione hydrolase | (R)-S-lactoylglutathione + H2O => H+ + glutathione + (R)-lactate | cytosol | - | (L_digitata_M_contig7314_6_1) or (L_digitata_M_contig12526_2_4) or (L_digitata_M_contig90154_2_1) or (L_digitata_M_contig81056_1_1) or (L_digitata_M_contig8513_2_1) or (L_digitata_M_contig50461_1_1 and L_digitata_M_contig125955_1_1) or (L_digitata_M_contig51368_2_1) or (L_digitata_M_contig132256_1_1) or (L_digitata_M_contig54788_4_1) or (L_digitata_M_contig79470_1_1) or (L_digitata_M_contig147778_1_1) or (L_digitata_M_contig59715_1_1) | -
RXN-20917 | an electron-transfer quinone + (R)-lactate => an electron-transfer quinol + pyruvate | cytosol | - | L_digitata_M_contig93612_1_1 | -

Genes: L_digitata_M_contig57_2_1, L_digitata_M_contig135262_1_1, L_digitata_M_contig4957_2_1, L_digitata_M_contig1_11_2, L_digitata_M_contig4002_3_1, L_digitata_M_contig45_18_1, L_digitata_M_contig92443_3_1, L_digitata_M_contig92443_2_1, L_digitata_M_contig20285_1_1, L_digitata_M_contig122546_2_1, L_digitata_M_contig142002_1_1, L_digitata_M_contig134621_2_1, L_digitata_M_contig114259_1_1, L_digitata_M_contig7314_6_1, L_digitata_M_contig12526_2_4, L_digitata_M_contig90154_2_1, L_digitata_M_contig81056_1_1, L_digitata_M_contig8513_2_1, L_digitata_M_contig50461_1_1, L_digitata_M_contig125955_1_1, L_digitata_M_contig51368_2_1, L_digitata_M_contig132256_1_1, L_digitata_M_contig54788_4_1, L_digitata_M_contig79470_1_1, L_digitata_M_contig147778_1_1, L_digitata_M_contig59715_1_1, L_digitata_M_contig93612_1_1

Subsystem: methylglyoxal degradation I